Organism: Streptosporangium minutum. Proteins placed by automatic annotation (unreviewed entries).

Sub-pathway: S-adenosyl-L-methionine from L-methionine
Step 1 of 1: methionine adenosyltransferase (EC 2.5.1.6). Genes: metK (CA984_24700, A0A243RGK1)
  L-methionine + ATP + H2O = S-adenosyl-L-methionine + phosphate + diphosphate [RHEA:21080]

Pathway: S-adenosyl-L-methionine biosynthesis (amino-acid biosynthesis) in Streptosporangium minutum.
